One subsystem of EMBL GEMs Indibacter alkaliphilus LW1, a genome-scale metabolic model of Indibacter alkaliphilus LW1: 4 reactions and 3 genes.
The model file names no subsystems; reactions are grouped by the subsystem or pathway that their identifiers have in BiGG, VMH, KEGG or MetaCyc, so a group may be only a fragment of its pathway.

- L-2-Amino-3-oxobutanoate + CoA -> Acetyl-CoA + Glycine in the cytosol. Glycine C acetyltransferase  irreversible (EC 2.3.1.37), encoded by WP_009034296.1.
- L-Homoserine + NAD+ <-> L-Aspartate 4-semialdehyde + H+ + NADH in the cytosol. HSDx (EC 1.1.1.3), encoded by WP_009035997.1.
- L-Allo-threonine -> Acetaldehyde + Glycine in the cytosol. L-allo-Threonine Aldolase (EC 4.1.2.5), encoded by WP_009033910.1.
- L-Threonine -> Acetaldehyde + Glycine in the cytosol. Threonine aldolase (EC 4.1.2.5), encoded by WP_009033910.1.

Genes: WP_009034296.1, WP_009035997.1, WP_009033910.1

Subsystem: Glycine, serine, alanine, and threonine metabolism